MapMan bin: Protein translocation > peroxisome > importomer translocation system > cargo-receptor system
Species: Citrus clementina
Database: MapMan bin assignment (PLAZA 5.0)
Identifier: 23.4.1.1
Parent bin: Protein translocation > peroxisome > importomer translocation system
Child terms with annotated genes: Protein translocation > peroxisome > importomer translocation system > cargo-receptor system > component Pex5 (1); Protein translocation > peroxisome > importomer translocation system > cargo-receptor system > component Pex7 (1)

Protein translocation > peroxisome > importomer translocation system > cargo-receptor system > component Pex5 (1):
- LOC18054806 (peroxisome biogenesis protein 5)

Protein translocation > peroxisome > importomer translocation system > cargo-receptor system > component Pex7 (1):
LOC18051233
